Pathway: Galactose metabolism - Pseudomonas shahriarae
KEGG pathway pshh00052
Organism: Pseudomonas shahriarae (Prokaryotes > Bacteria > other Gammaproteobacteria > Pseudomonas)
Projected from a reference pathway through KEGG orthologs, so not all of it need apply to this organism.
Class: Metabolism > Carbohydrate metabolism

## Galactonate degradation, De Ley-Doudoroff pathway, galactonate => glycerate-3P (module M00552, complete in this genome)
Step 1: D-Galactonate => 2-Dehydro-3-deoxy-D-galactonate. D-Galactonate <=> 2-Dehydro-3-deoxy-D-galactonate + H2O (R03033, EC 4.2.1.6). Catalysed by galactonate dehydratase: dgoD (HU773_001130).
Step 2: 2-Dehydro-3-deoxy-D-galactonate => 2-Dehydro-3-deoxy-6-phospho-D-galactonate. ATP + 2-Dehydro-3-deoxy-D-galactonate <=> ADP + 2-Dehydro-3-deoxy-6-phospho-D-galactonate (R03387, EC 2.7.1.58). Catalysed by 2-dehydro-3-deoxygalactonokinase: HU773_001120.
Step 3: 2-Dehydro-3-deoxy-6-phospho-D-galactonate => D-Glyceraldehyde 3-phosphate. 2-Dehydro-3-deoxy-6-phospho-D-galactonate <=> Pyruvate + D-Glyceraldehyde 3-phosphate (R01064, EC 4.1.2.21). Catalysed by 2-dehydro-3-deoxyphosphogalactonate aldolase: HU773_001125.
Step 4: D-Glyceraldehyde 3-phosphate => 3-Phospho-D-glyceroyl phosphate. D-Glyceraldehyde 3-phosphate + Orthophosphate + NAD+ <=> 3-Phospho-D-glyceroyl phosphate + NADH + H+ (R01061, EC 1.2.1.12). Catalysed by glyceraldehyde 3-phosphate dehydrogenase (phosphorylating): HU773_019545, gap (HU773_021805).
Step 5: 3-Phospho-D-glyceroyl phosphate => 3-Phospho-D-glycerate. ATP + 3-Phospho-D-glycerate <=> ADP + 3-Phospho-D-glyceroyl phosphate (R01512, EC 2.7.2.3). Catalysed by phosphoglycerate kinase: HU773_026070.

## Further reactions
UDP-alpha-D-galactose <=> UDP-glucose. UDP-glucose <=> UDP-alpha-D-galactose (R00291, EC 5.1.3.2). Catalysed by UDP-glucose 4-epimerase: HU773_003100.
alpha-D-Glucose <=> alpha-D-Glucose 6-phosphate. ATP + alpha-D-Glucose <=> ADP + alpha-D-Glucose 6-phosphate (R01786, EC 2.7.1.2). Catalysed by glucokinase: HU773_021795.
D-Glucose 1-phosphate <=> UDP-glucose. UTP + D-Glucose 1-phosphate <=> Diphosphate + UDP-glucose (R00289, EC 2.7.7.9). Catalysed by UTP--glucose-1-phosphate uridylyltransferase: galU (HU773_012920).
D-Glucose 1-phosphate <=> alpha-D-Glucose 6-phosphate (R00959, EC 5.4.2.2). Catalysed by phosphoglucomutase: pgm (HU773_013760); phosphomannomutase / phosphoglucomutase: HU773_000120.

## Modules complete in this genome
Galactonate degradation, De Ley-Doudoroff pathway, galactonate => glycerate-3P (M00552)
